Pathway: Terpenoid backbone biosynthesis - Amycolatopsis mediterranei S699
KEGG pathway amn00900
Organism: Amycolatopsis mediterranei S699 (Prokaryotes > Bacteria > Actinomycetota > Amycolatopsis)
The steps and any description are KEGG's general ones. This genome's genes are matched to them by orthology.
Class: Metabolism > Metabolism of terpenoids and polyketides

Terpenoids, also known as isoprenoids, are a large class of natural products consisting of isoprene (C5) units. There are two biosynthetic pathways, the mevalonate pathway and the non-mevalonate pathway or the MEP/DOXP pathway, for the terpenoid building blocks: isopentenyl diphosphate (IPP) and dimethylallyl diphosphate (DMAPP). The action of prenyltransferases then generates higher-order building blocks: geranyl diphosphate (GPP), farsenyl diphosphate (FPP), and geranylgeranyl diphosphate (GGPP), which are the precursors of monoterpenoids (C10), sesquiterpenoids (C15), and diterpenoids (C20), respectively. Condensation of these building blocks gives rise to the precursors of sterols (C30) and carotenoids (C40). The MEP/DOXP pathway is absent in higher animals and fungi, but in green plants the MEP/DOXP and mevalonate pathways co-exist in separate cellular compartments. The MEP/DOXP pathway, operating in the plastids, is responsible for the formation of essential oil monoterpenes and linalyl acetate, some sesquiterpenes, diterpenes, and carotenoids and phytol. The mevalonate pathway, operating in the cytosol, gives rise to triterpenes, sterols, and most sesquiterpenes.

C5 isoprenoid biosynthesis, non-mevalonate pathway (module M00096, complete in this genome):
1) D-Glyceraldehyde 3-phosphate + Pyruvate <=> 1-Deoxy-D-xylulose 5-phosphate. Pyruvate + D-Glyceraldehyde 3-phosphate <=> 1-Deoxy-D-xylulose 5-phosphate + CO2 (R05636, EC 2.2.1.7). Catalysed by 1-deoxy-D-xylulose-5-phosphate synthase: RAM_13300.
2) 1-Deoxy-D-xylulose 5-phosphate => 2-C-Methyl-D-erythritol 4-phosphate. 2-C-Methyl-D-erythritol 4-phosphate + NADP+ <=> 1-Deoxy-D-xylulose 5-phosphate + NADPH + H+ (R05688, EC 1.1.1.267). Catalysed by 1-deoxy-D-xylulose-5-phosphate reductoisomerase: RAM_10335.
3) 2-C-Methyl-D-erythritol 4-phosphate => 4-(Cytidine 5'-diphospho)-2-C-methyl-D-erythritol. 2-C-Methyl-D-erythritol 4-phosphate + CTP <=> 4-(Cytidine 5'-diphospho)-2-C-methyl-D-erythritol + Diphosphate (R05633, EC 2.7.7.60). Catalysed by 2-C-methyl-D-erythritol 4-phosphate cytidylyltransferase: RAM_11110, RAM_44540.
4) 4-(Cytidine 5'-diphospho)-2-C-methyl-D-erythritol => 2-Phospho-4-(cytidine 5'-diphospho)-2-C-methyl-D-erythritol. 4-(Cytidine 5'-diphospho)-2-C-methyl-D-erythritol + ATP <=> 2-Phospho-4-(cytidine 5'-diphospho)-2-C-methyl-D-erythritol + ADP (R05634, EC 2.7.1.148). Catalysed by 4-diphosphocytidyl-2-C-methyl-D-erythritol kinase: RAM_42350.
5) 2-Phospho-4-(cytidine 5'-diphospho)-2-C-methyl-D-erythritol => 2-C-Methyl-D-erythritol 2,4-cyclodiphosphate. 2-Phospho-4-(cytidine 5'-diphospho)-2-C-methyl-D-erythritol <=> 2-C-Methyl-D-erythritol 2,4-cyclodiphosphate + CMP (R05637, EC 4.6.1.12). Catalysed by 2-C-methyl-D-erythritol 2,4-cyclodiphosphate synthase: RAM_44545.
6) 2-C-Methyl-D-erythritol 2,4-cyclodiphosphate => 1-Hydroxy-2-methyl-2-butenyl 4-diphosphate. 2-C-Methyl-D-erythritol 2,4-cyclodiphosphate + 2 Reduced ferredoxin <=> 1-Hydroxy-2-methyl-2-butenyl 4-diphosphate + H2O + 2 Oxidized ferredoxin (R08689, EC 1.17.7.1). Catalysed by (E)-4-hydroxy-3-methylbut-2-enyl-diphosphate synthase: ispG (RAM_10345). Alternatively: 1-Hydroxy-2-methyl-2-butenyl 4-diphosphate + H2O + Oxidized flavodoxin <=> 2-C-Methyl-D-erythritol 2,4-cyclodiphosphate + Reduced flavodoxin (R10859, EC 1.17.7.3). Catalysed by (E)-4-hydroxy-3-methylbut-2-enyl-diphosphate synthase: ispG.
7) 1-Hydroxy-2-methyl-2-butenyl 4-diphosphate => Isopentenyl diphosphate. 1-Hydroxy-2-methyl-2-butenyl 4-diphosphate + 2 Reduced ferredoxin + 2 H+ <=> Isopentenyl diphosphate + 2 Oxidized ferredoxin + H2O (R05884, EC 1.17.7.4). Catalysed by 4-hydroxy-3-methylbut-2-en-1-yl diphosphate reductase: ispH (RAM_41385).
8) Isopentenyl diphosphate <=> Dimethylallyl diphosphate (R01123, EC 5.3.3.2). Catalysed by isopentenyl-diphosphate Delta-isomerase: RAM_46155.

C10-C20 isoprenoid biosynthesis, bacteria (module M00364, complete in this genome):
1) Dimethylallyl diphosphate + Isopentenyl diphosphate => Geranyl diphosphate. Dimethylallyl diphosphate + Isopentenyl diphosphate <=> Diphosphate + Geranyl diphosphate (R01658, EC 2.5.1.1). Catalysed by geranylgeranyl diphosphate synthase, type I: RAM_07705, RAM_11830, RAM_20770.
2) Geranyl diphosphate + Isopentenyl diphosphate => trans,trans-Farnesyl diphosphate. Geranyl diphosphate + Isopentenyl diphosphate <=> Diphosphate + trans,trans-Farnesyl diphosphate (R02003, EC 2.5.1.10). Catalysed by geranylgeranyl diphosphate synthase, type I: RAM_07705, RAM_11830, RAM_20770.
3) trans,trans-Farnesyl diphosphate + Isopentenyl diphosphate => Geranylgeranyl diphosphate. trans,trans-Farnesyl diphosphate + Isopentenyl diphosphate <=> Diphosphate + Geranylgeranyl diphosphate (R02061, EC 2.5.1.29). Catalysed by geranylgeranyl diphosphate synthase, type I: RAM_07705, RAM_11830, RAM_20770.

Further reactions:
- Acetyl-CoA <=> Acetoacetyl-CoA. 2 Acetyl-CoA <=> CoA + Acetoacetyl-CoA (R00238, EC 2.3.1.9). Catalysed by acetyl-CoA C-acetyltransferase: RAM_08015, RAM_12985, RAM_35680, RAM_36985, RAM_40565, RAM_41655, RAM_47360.
- Geranyl diphosphate + Isopentenyl diphosphate => 2-cis,6-trans-Farnesyl diphosphate. Geranyl diphosphate + Isopentenyl diphosphate <=> 2-cis,6-trans-Farnesyl diphosphate + Diphosphate (R08528, EC 2.5.1.68). Catalysed by short-chain Z-isoprenyl diphosphate synthase: RAM_41485.
- 1-Hydroxy-2-methyl-2-butenyl 4-diphosphate => Dimethylallyl diphosphate. Dimethylallyl diphosphate + 2 Oxidized ferredoxin + H2O <=> 1-Hydroxy-2-methyl-2-butenyl 4-diphosphate + 2 Reduced ferredoxin + 2 H+ (R08210, EC 1.17.7.4). Catalysed by 4-hydroxy-3-methylbut-2-en-1-yl diphosphate reductase: ispH.
- trans,trans-Farnesyl diphosphate => di-trans,poly-cis-Undecaprenyl diphosphate. trans,trans-Farnesyl diphosphate + 8 Isopentenyl diphosphate <=> di-trans,poly-cis-Undecaprenyl diphosphate + 8 Diphosphate (R06447, EC 2.5.1.31). Catalysed by undecaprenyl diphosphate synthase: RAM_33935.
- S-Farnesyl protein => Protein C-terminal S-farnesyl-L-cysteine. S-Farnesyl protein + H2O <=> Protein C-terminal S-farnesyl-L-cysteine + Peptide (R09845, EC 3.4.24.84). Catalysed by STE24 endopeptidase: RAM_10220.

Modules complete in this genome:
- C10-C20 isoprenoid biosynthesis, bacteria (M00364)
- C10-C20 isoprenoid biosynthesis, archaea (M00365)
- C5 isoprenoid biosynthesis, non-mevalonate pathway (M00096)
